Pathway: D-Amino acid metabolism - Blattabacterium sp. BPLAN (Periplaneta americana)
KEGG pathway bpi00470
Organism: Blattabacterium sp. BPLAN (Periplaneta americana) (Prokaryotes > Bacteria > Bacteroidota > Blattabacterium)
Derived from the reference map by orthology, which does not show that the pathway is active here.
Class: Metabolism > Metabolism of other amino acids

## Reactions
D-Alanine => D-Alanyl-D-alanine. ATP + 2 D-Alanine <=> ADP + Orthophosphate + D-Alanyl-D-alanine (R01150, EC 6.3.2.4). Catalysed by D-alanine-D-alanine ligase: ddl (BPLAN_509).
D-Glutamate => UDP-N-acetylmuramoyl-L-alanyl-D-glutamate. ATP + UDP-N-acetylmuramoyl-L-alanine + D-Glutamate <=> ADP + Orthophosphate + UDP-N-acetylmuramoyl-L-alanyl-D-glutamate (R02783, EC 6.3.2.9). Catalysed by UDP-N-acetylmuramoylalanine--D-glutamate ligase: murD (BPLAN_254).
L-Glutamate <=> D-Glutamate (R00260, EC 5.1.1.3). Catalysed by glutamate racemase: murI (BPLAN_231).
LL-2,6-Diaminoheptanedioate <=> meso-2,6-Diaminoheptanedioate (R02735, EC 5.1.1.7). Catalysed by diaminopimelate epimerase: dapF (BPLAN_245).
meso-2,6-Diaminoheptanedioate => L-Lysine. meso-2,6-Diaminoheptanedioate <=> L-Lysine + CO2 (R00451, EC 4.1.1.20). Catalysed by diaminopimelate decarboxylase: lysA (BPLAN_309).
